IMP biosynthesis via salvage pathway in Anaerobranca gottschalkii DSM 13577

Class: Purine metabolism. Proteins placed by automatic annotation (unreviewed entries).

Sub-pathway: IMP from hypoxanthine
Step 1 of 1: hypoxanthine phosphoribosyltransferase (EC 2.4.2.8). Genes: SAMN03080614_10283 (A0A1I0AYJ1)
  IMP + diphosphate = hypoxanthine + 5-phospho-alpha-D-ribose 1-diphosphate [RHEA:17973]
  GMP + diphosphate = guanine + 5-phospho-alpha-D-ribose 1-diphosphate [RHEA:25424]
